EMBL GEMs Slackia heliotrinireducens DSM 20476: Butanoate metabolism
Organism: Slackia heliotrinireducens DSM 20476
3 reactions and 2 genes.
The model file names no subsystems; reactions are grouped by the subsystem or pathway that their identifiers have in BiGG, VMH, KEGG or MetaCyc, so a group may be only a fragment of its pathway.

- NAD+ + R Acetoin => H+ + NADH + Diacetyl in the cytosol. Acetoin dehydrogenase (EC 1.1.1.303), encoded by WP_012798402.1.
- NADP+ + R Acetoin => H+ + NADPH + Diacetyl in the cytosol. Acetoin dehydrogenase, encoded by WP_012798402.1.
- CO2 + H2O <=> H+ + Bicarbonate in the cytosol. HCO3 equilibration reaction (EC 4.2.1.1), encoded by WP_083762234.1 (can also be spontaneous).

Genes: WP_012798402.1, WP_083762234.1